Fatty acid beta-oxidation in Hymenobacter nivis

Class: Lipid metabolism. Proteins placed by automatic annotation (unreviewed entries).

Member: 3-hydroxyacyl-CoA dehydrogenase (EC 1.1.1.35). Genes: DDQ68_18355 (A0A2Z3GR28), EAH73_19060 (A0A502GLX9)
  a (3S)-3-hydroxyacyl-CoA + NAD(+) = a 3-oxoacyl-CoA + NADH + H(+) [RHEA:22432]
